# Desulfurispirillum indicum S5

Carbohydrate-active enzymes of this genome, by CAZy family (locus or protein name [GenBank protein]).
Taxonomy ID: 653733
Lineage: cellular organisms; Bacteria; Pseudomonadati; Chrysiogenota; Chrysiogenia; Chrysiogenales; Chrysiogenaceae; Desulfurispirillum; Desulfurispirillum indicum
Glycoside Hydrolases (GH) in 11 proteins; GlycosylTransferases (GT) in 29 proteins; Carbohydrate Esterases (CE) in 1 proteins; Carbohydrate-Binding Modules (CBM) in 1 proteins

GH3 (1): Selin_0785 [ADU65528.1]
GH23 (2): Selin_0132 [ADU64890.1]; Selin_1675 [ADU66405.1]
GH23+CBM50+CBM50+CBM50+CBM50+CBM50+CBM50 (1): Selin_0897 [ADU65637.1]
GH57 (3): Selin_0201 [ADU64958.1]; Selin_1969 [ADU66696.1]; Selin_1972 [ADU66699.1]
GH102 (1): Selin_1186 [ADU65921.1]
GH103 (1): Selin_0631 [ADU65379.1]
GHnc (2): Selin_0575 [ADU65323.1]; Selin_1773 [ADU66501.1]
GT2 (5): Selin_0226 [ADU64983.1]; Selin_0285 [ADU65041.1]; Selin_2468 [ADU67183.1]; Selin_2470 [ADU67185.1]; Selin_2469 [ADU67184.1]
GT4 (6): Selin_0287 [ADU65043.1]; Selin_2186 [ADU66906.1]; Selin_2399 [ADU67114.1]; Selin_2400 [ADU67115.1]; Selin_2471 [ADU67186.1]; Selin_0209 [ADU64966.1]
GT4+GT4+GT4 (1): Selin_0225 [ADU64982.1]
GT5 (1): Selin_2491 [ADU67204.1]
GT9 (3): Selin_0540 [ADU65288.1]; Selin_0541 [ADU65289.1]; Selin_1107 [ADU65842.1]
GT19 (1): Selin_1080 [ADU65815.1]
GT25 (1): Selin_0288 [ADU65044.1]
GT28 (1): Selin_0431 [ADU65184.1]
GT30 (1): Selin_0849 [ADU65589.1]
GT35 (2): Selin_0203 [ADU64960.1]; Selin_0576 [ADU65324.1]
GT51 (1): Selin_1379 [ADU66114.1]
GT119 (2): Selin_0776 [ADU65519.1]; Selin_0430 [ADU65183.1]
GT121 (1): Selin_0281 [ADU65037.1]
GTnc (3): Selin_0286 [ADU65042.1]; Selin_0313 [ADU65069.1]; Selin_0870 [ADU65610.1]
CE11 (1): Selin_1667 [ADU66397.1]